superpathway of fermentation (Chlamydomonas reinhardtii) in Undaria pinnatifida
Subsystem of phaeogem Undaria pinnatifida, a genome-scale metabolic model of Undaria pinnatifida. It holds 4 reactions and 18 genes.

- ATP + acetate ⇌ ADP + acetyl phosphate in the cytosol. ATP:acetate phosphotransferase, encoded by UNPIN0213CG0280.
- phosphate + acetyl-CoA ⇌ acetyl phosphate + CoA in the cytosol. Acetyl-CoA:orthophosphate acetyltransferase, encoded by (UNPIN0014CG0440) or (UNPIN0005CG0810).
- ethanol + NAD+ ⇌ acetaldehyde + NADH + H+ in the cytosol. Ethanol:NAD+ oxidoreductase, encoded by (UNPIN0460CG0010) or (UNPIN0889CG0020) or (UNPIN2812CG0010 and UNPIN1120CG0040) or (UNPIN0250CG0020) or (UNPIN0280CG0070) or (UNPIN0053CG0130) or (UNPIN0889CG0010) or (UNPIN2812CG0010 and UNPIN1120CG0030 and UNPIN2893CG0010 and UNPIN2591CG0010 and UNPIN0460CG0010 and UNPIN1120CG0040) or (UNPIN0889CG0010 and UNPIN0889CG0020) or (UNPIN0566CG0030) or (UNPIN0018CG0230).
- (R)-lactate + NAD+ ⇌ pyruvate + NADH + H+ in the cytosol. (R)-Lactate:NAD+ oxidoreductase, encoded by (UNPIN0280CG0030) or (UNPIN0084CG0250).